# Cell wall organisation > cellulose > cellulose synthase complex (CSC) > CSC components > cellulose synthase (CesA)

Organism: Brachypodium distachyon
Source: MapMan bin assignment (PLAZA 5.0)

Genes assigned to this bin (11):
LOC100833611, LOC100821105, LOC100832508, LOC100837994, LOC100834026, LOC100822586, LOC100836600, LOC100833360, LOC100838115, LOC100830844, LOC100843814

Identifier: 21.1.1.1.1
Parent bin: Cell wall organisation > cellulose > cellulose synthase complex (CSC) > CSC components
